RNA processing > mRNA silencing > transacting siRNA pathway > DRB4-DRB7.1 dsRNA-binding regulator complex
Aegilops tauschii, MapMan bin assignment (PLAZA 5.0)

Identifier: 16.9.1.4
Parent bin: RNA processing > mRNA silencing > transacting siRNA pathway
Child terms with annotated genes: RNA processing > mRNA silencing > transacting siRNA pathway > DRB4-DRB7.1 dsRNA-binding regulator complex > component DRB7 (1)

RNA processing > mRNA silencing > transacting siRNA pathway > DRB4-DRB7.1 dsRNA-binding regulator complex > component DRB7 (1):
AET2Gv20823100
